Pathway: alpha-Linolenic acid metabolism - Cycloclasticus sp. P1
KEGG pathway cyq00592
Organism: Cycloclasticus sp. P1 (Prokaryotes > Bacteria > other Gammaproteobacteria > Cycloclasticus)
Projected from a reference pathway through KEGG orthologs, so not all of it need apply to this organism.
Class: Metabolism > Lipid metabolism

Reactions:
  3-Oxo-OPC8-CoA => OPC6-CoA. OPC6-CoA + Acetyl-CoA <=> CoA + 3-Oxo-OPC8-CoA (R07891, EC 2.3.1.16). Catalysed by acetyl-CoA acyltransferase: Q91_1205, Q91_0697.
  3-Oxo-OPC6-CoA => OPC4-CoA. OPC4-CoA + Acetyl-CoA <=> CoA + 3-Oxo-OPC6-CoA (R07895, EC 2.3.1.16). Catalysed by acetyl-CoA acyltransferase: Q91_1205, Q91_0697.
  3-Oxo-OPC4-CoA => (+)-7-Isojasmonic acid CoA. (+)-7-Isojasmonic acid CoA + Acetyl-CoA <=> CoA + 3-Oxo-OPC4-CoA (R07899, EC 2.3.1.16). Catalysed by acetyl-CoA acyltransferase: Q91_1205, Q91_0697.
  Phosphatidylcholine => (9Z,12Z,15Z)-Octadecatrienoic acid. Phosphatidylcholine + H2O <=> 1-Acyl-sn-glycero-3-phosphocholine + (9Z,12Z,15Z)-Octadecatrienoic acid (R07859, EC 3.1.1.4). Catalysed by phospholipase A1/A2: Q91_2165.
  Phosphatidylcholine => (9Z,12Z,15Z)-Octadecatrienoic acid. Phosphatidylcholine + H2O <=> 2-Acyl-sn-glycero-3-phosphocholine + (9Z,12Z,15Z)-Octadecatrienoic acid (R07860, EC 3.1.1.32). Catalysed by phospholipase A1/A2: Q91_2165.
